Organism: Pisum sativum
Source: MapMan bin assignment (PLAZA 5.0)

Genes assigned to this bin (5):
Psat2g052880 Psat4g082840 Psat4g113480 Psat4g113520 Psat7g028040

MapMan bin: Coenzyme metabolism > phylloquinone biosynthesis > multifunctional phylloquinone biosynthesis protein (PHYLLO)
Identifier: 7.14.3
Parent bin: Coenzyme metabolism > phylloquinone biosynthesis
